Target: Pomc
Organism: Mus musculus (translated from human by orthology)
Identifier: P01193
Protein name: Pro-opiomelanocortin

Regulation collected from pathway and interaction resources:
1. Pam (Peptidyl-glycine alpha-amidating monooxygenase) acts on Pomc [HPRD, HPRD-phos; PMID 18052119]
2. Signalling regulators without a cited paper, each activates Pomc: Adcyap1, Avp, Crh, Gcg, Lif, Nr4a1, Nts, Osm, Sst, Trh [Wang]; Atf2, Atf4, Atf6b, Creb1, Creb3, Creb3l1, Creb3l2, Creb3l3, Creb3l4, Creb5, Mapk1, Mapk3 [KEGG-MEDICUS]
3. Signalling regulators without a cited paper, each inhibits Pomc: Agrp [CellChatDB-cofactors]; Npy, Nr3c1, Tnf [Wang]
4. Nr4a1 (Nuclear receptor subfamily 4 group A member 1) induces transcription of Pomc [ExTRI, GEREDB, KEGG, NTNU.Curated; PMID 10811295, 10875239, 11174853, 12970370, 14729605, 15063754, 15319449, 15591535, 15701640, 19321449, 8380897, 8994186, 9315652, 9315653, 9496246, 9699858]
5. Nr3c1 (Glucocorticoid receptor) represses transcription of Pomc [ExTRI, NTNU.Curated; PMID 11174853, 15591535, 17043312, 2167656, 2586521, 2626052, 2998878, 3326882, 7894465, 8386673, 8994186]
6. Tbx19 (T-box transcription factor TBX19) induces transcription of Pomc [ExTRI, NTNU.Curated; PMID 11290323, 11447259, 12970370, 14726486, 15695370, 17470519, 21622576]
7. Fos (Protein c-Fos) induces transcription of Pomc [ExTRI, NTNU.Curated; PMID 1331087, 1663213, 7894465, 8592520, 8793851]
8. Pitx1 (Pituitary homeobox 1) induces transcription of Pomc [ExTRI, GOA, NTNU.Curated; PMID 11290323, 12773116, 12970370, 17470519, 8675014]
9. Creb1 (Cyclic AMP-responsive element-binding protein 1) induces transcription of Pomc [ExTRI, GEREDB, NTNU.Curated, SIGNOR, TFactS; PMID 11081181, 15319449, 21586695, 24078059]
10. Foxo1 (Forkhead box protein O1) represses transcription of Pomc [ExTRI, GEREDB, NTNU.Curated, SIGNOR; PMID 16783365, 19049975, 23370526, 28270795]
11. Stat1 induces transcription of Pomc [ExTRI, NTNU.Curated; PMID 12239103, 12639901, 15319449, 18715881]
12. Nr4a2 (Nuclear receptor subfamily 4 group A member 2) induces transcription of Pomc [ExTRI, NTNU.Curated; PMID 15063754, 19923853, 8994186]
13. Etv1 (ETS translocation variant 1) induces transcription of Pomc [ExTRI, NTNU.Curated; PMID 21622576]
14. Gli1 (Transcription activator GLI1) induces transcription of Pomc [ExTRI, NTNU.Curated; PMID 15572433]
15. Jun (Transcription factor Jun) induces transcription of Pomc [ExTRI, RegNetwork, TFactS, TRED, DoRothEA confidence D; PMID 7894465]
16. Klf10 (Krueppel-like factor 10) induces transcription of Pomc [ExTRI, NTNU.Curated; PMID 14576184]
17. Usf1 (Upstream stimulatory factor 1) induces transcription of Pomc [RegNetwork, SIGNOR, TRED, DoRothEA confidence D; PMID 19389701]
18. Binding partners, no direction known: Creb3 [KEGG]; Tas1r3 [KEGG]